A KEGG organism pathway
Organism: Parasphingorhabdus halotolerans (Prokaryotes > Bacteria > Alphaproteobacteria > Parasphingorhabdus)
Genes are placed on KEGG's reference pathway by orthology. The organism may not use every step.

## Reactions
  Androstenedione => Androsta-1,4-diene-3,17-dione. Androstenedione + Acceptor <=> Androsta-1,4-diene-3,17-dione + Reduced acceptor (R09884, EC 1.3.99.4). Catalysed by 3-oxosteroid 1-dehydrogenase: HF685_05420.
  Androsta-1,4-diene-3,17-dione => 9alpha-Hydroxyandrosta-1,4-diene-3,17-dione. Androsta-1,4-diene-3,17-dione + 2 Reduced ferredoxin + 2 H+ + Oxygen <=> 9alpha-Hydroxyandrosta-1,4-diene-3,17-dione + 2 Oxidized ferredoxin + H2O (R09860, EC 1.14.15.30). Catalysed by 3-ketosteroid 9alpha-monooxygenase subunit A: HF685_05250, HF685_05340, HF685_05370.
  3,4-Dihydroxy-9,10-secoandrosta-1,3,5(10)-triene-9,17-dione => 3-Hydroxy-5,9,17-trioxo-4,5:9,10-disecoandrosta-1(10),2-dien-4-oate. 3,4-Dihydroxy-9,10-secoandrosta-1,3,5(10)-triene-9,17-dione + Oxygen <=> 3-Hydroxy-5,9,17-trioxo-4,5:9,10-disecoandrosta-1(10),2-dien-4-oate (R04597, EC 1.13.11.25). Catalysed by 3,4-dihydroxy-9,10-secoandrosta-1,3,5(10)-triene-9,17-dione 4,5-dioxygenase: HF685_05540.
  3-Hydroxy-5,9,17-trioxo-4,5:9,10-disecoandrosta-1(10),2-dien-4-oate => 3-[(3aS,4S,7aS)-7a-Methyl-1,5-dioxo-octahydro-1H-inden-4-yl]propanoate. 3-Hydroxy-5,9,17-trioxo-4,5:9,10-disecoandrosta-1(10),2-dien-4-oate + H2O <=> 3-[(3aS,4S,7aS)-7a-Methyl-1,5-dioxo-octahydro-1H-inden-4-yl]propanoate + (2Z,4Z)-2-Hydroxyhexa-2,4-dienoate (R09883, EC 3.7.1.17). Catalysed by 4,5:9,10-diseco-3-hydroxy-5,9,17-trioxoandrosta-1(10),2-diene-4-oate hydrolase: HF685_05525.
  3-[(3aS,4S,7aS)-7a-Methyl-1,5-dioxo-octahydro-1H-inden-4-yl]propanoate => 3-[(3aS,4S,7aS)-7a-Methyl-1,5-dioxo-octahydro-1H-inden-4-yl]propanoyl-CoA. ATP + 3-[(3aS,4S,7aS)-7a-Methyl-1,5-dioxo-octahydro-1H-inden-4-yl]propanoate + CoA <=> AMP + Diphosphate + 3-[(3aS,4S,7aS)-7a-Methyl-1,5-dioxo-octahydro-1H-inden-4-yl]propanoyl-CoA (R10769, EC 6.2.1.41). Catalysed by HIP---CoA ligase: HF685_05620.
  Testosterone => Androstenedione. Testosterone + NAD+ <=> Androstenedione + NADH + H+ (R01836, EC 1.1.1.51). Catalysed by 3(or 17)beta-hydroxysteroid dehydrogenase: HF685_08370, HF685_13350, HF685_13380, HF685_15840.
  Testosterone => Androstenedione. Testosterone + NADP+ <=> Androstenedione + NADPH + H+ (R01838, EC 1.1.1.51). Catalysed by 3(or 17)beta-hydroxysteroid dehydrogenase: HF685_08370, HF685_13350, HF685_13380, HF685_15840.
  Epiandrosterone => 5alpha-Androstane-3,17-dione. Epiandrosterone + NAD+ <=> 5alpha-Androstane-3,17-dione + NADH + H+ (R09956, EC 1.1.1.51). Catalysed by 3(or 17)beta-hydroxysteroid dehydrogenase: HF685_08370, HF685_13350, HF685_13380, HF685_15840.
  Dehydroepiandrosterone => 5-Androstene-3,17-dione. Dehydroepiandrosterone + NAD+ <=> 5-Androstene-3,17-dione + NADH + H+ (R09957, EC 1.1.1.51). Catalysed by 3(or 17)beta-hydroxysteroid dehydrogenase: HF685_08370, HF685_13350, HF685_13380, HF685_15840.
  5-Androstene-3,17-dione <=> Androstenedione (R09955, EC 5.3.3.1). Catalysed by steroid Delta-isomerase: HF685_05615, HF685_13385.

The pathway described above: Steroid degradation - Parasphingorhabdus halotolerans
KEGG pathway phao00984
Class: Metabolism > Xenobiotics biodegradation and metabolism
